# Monobactam biosynthesis - Anaerohalosphaera lusitana
KEGG pathway alus00261
Organism: Anaerohalosphaera lusitana (Prokaryotes > Bacteria > Planctomycetota > Anaerohalosphaera)
Projected from a reference pathway through KEGG orthologs, so not all of it need apply to this organism.
Class: Metabolism > Biosynthesis of other secondary metabolites

Reactions
L-Aspartate => 4-Phospho-L-aspartate. ATP + L-Aspartate <=> ADP + 4-Phospho-L-aspartate (R00480, EC 2.7.2.4). Catalysed by aspartate kinase: lysC (STSP2_01831).
Sulfate => Adenylyl sulfate. ATP + Sulfate <=> Diphosphate + Adenylyl sulfate (R00529, EC 2.7.7.4). Catalysed by bifunctional enzyme CysN/CysC: cysN (STSP2_00020), cysNC (STSP2_01044); sulfate adenylyltransferase subunit 2: cysD_1 (STSP2_00019), cysD_2 (STSP2_01045).
Pyruvate + L-Aspartate 4-semialdehyde => (2S,4S)-4-Hydroxy-2,3,4,5-tetrahydrodipicolinate. L-Aspartate 4-semialdehyde + Pyruvate <=> (2S,4S)-4-Hydroxy-2,3,4,5-tetrahydrodipicolinate + H2O (R10147, EC 4.3.3.7). Catalysed by 4-hydroxy-tetrahydrodipicolinate synthase: dapA (STSP2_02953).
(2S,4S)-4-Hydroxy-2,3,4,5-tetrahydrodipicolinate => 2,3,4,5-Tetrahydrodipicolinate. 2,3,4,5-Tetrahydrodipicolinate + NAD+ + H2O <=> (2S,4S)-4-Hydroxy-2,3,4,5-tetrahydrodipicolinate + NADH + H+ (R04198, EC 1.17.1.8). Catalysed by 4-hydroxy-tetrahydrodipicolinate reductase: dapB (STSP2_02748).
(2S,4S)-4-Hydroxy-2,3,4,5-tetrahydrodipicolinate => 2,3,4,5-Tetrahydrodipicolinate. 2,3,4,5-Tetrahydrodipicolinate + NADP+ + H2O <=> (2S,4S)-4-Hydroxy-2,3,4,5-tetrahydrodipicolinate + NADPH + H+ (R04199, EC 1.17.1.8). Catalysed by 4-hydroxy-tetrahydrodipicolinate reductase: dapB.

Other genes on the map
asd (STSP2_03399): Aspartate-semialdehyde dehydrogenase [K00133; EC 1.2.1.11]
